# Fructose and mannose metabolism - Streptococcus mutans NN2025 (serotype c)
KEGG pathway smc00051
Organism: Streptococcus mutans NN2025 (serotype c) (Prokaryotes > Bacteria > Bacilli > Streptococcus)
The steps and any description are KEGG's general ones. This genome's genes are matched to them by orthology.
Class: Metabolism > Carbohydrate metabolism

[Reactions]
D-Fructose 6-phosphate <=> D-Mannose 6-phosphate. D-Mannose 6-phosphate <=> D-Fructose 6-phosphate (R00772, EC 5.3.1.8). Catalysed by mannose-6-phosphate isomerase: manA (SmuNN2025_0298).
D-Fructose => D-Fructose 6-phosphate. ATP + D-Fructose <=> ADP + D-Fructose 6-phosphate (R00760, EC 2.7.1.4). Catalysed by fructokinase: scrK (SmuNN2025_0297).
D-Fructose 6-phosphate => D-Fructose 1,6-bisphosphate. ATP + D-Fructose 6-phosphate <=> ADP + D-Fructose 1,6-bisphosphate (R00756, EC 2.7.1.11). Catalysed by 6-phosphofructokinase 1: pfkA (SmuNN2025_0855).
D-Fructose 1,6-bisphosphate <=> D-Glyceraldehyde 3-phosphate. D-Fructose 1,6-bisphosphate <=> Glycerone phosphate + D-Glyceraldehyde 3-phosphate (R01068, EC 4.1.2.13). Catalysed by fructose-bisphosphate aldolase, class II: fbaA (SmuNN2025_0092), SmuNN2025_1458.
D-Glyceraldehyde 3-phosphate <=> Glycerone phosphate (R01015, EC 5.3.1.1). Catalysed by triosephosphate isomerase (TIM): SmuNN2025_1282.
D-Fructose 1-phosphate <=> Glycerone phosphate + D-Glyceraldehyde (R02568, EC 4.1.2.13). Catalysed by fructose-bisphosphate aldolase, class II: fbaA, SmuNN2025_1458.
D-Fructose 1-phosphate => D-Fructose 1,6-bisphosphate. ATP + D-Fructose 1-phosphate <=> ADP + D-Fructose 1,6-bisphosphate (R13203, EC 2.7.1.56). Catalysed by 1-phosphofructokinase: pfkB (SmuNN2025_1145).
D-Fructose => D-Fructose 1-phosphate. Protein N(pi)-phospho-L-histidine + D-Fructose <=> Protein histidine + D-Fructose 1-phosphate (R03232, EC 2.7.1.202). Catalysed by fructose PTS system EIIA component: SmuNN2025_0105; fructose PTS system EIIBC or EIIC component: SmuNN2025_0104, SmuNN2025_1144.
D-Mannose => D-Mannose 6-phosphate. Protein N(pi)-phospho-L-histidine + D-Mannose <=> Protein histidine + D-Mannose 6-phosphate (R02630, EC 2.7.1.191). Catalysed by mannose PTS system EIIAB component: ptnA (SmuNN2025_0265); mannose PTS system EIIC component: SmuNN2025_0094, ptnC (SmuNN2025_0264); mannose PTS system EIID component: SmuNN2025_0095, SmuNN2025_0263.
Fructan => D-Fructose. Fructan(n+1) + H2O <=> D-Fructose + Fructan(n) (R00879, EC 3.2.1.80). Catalysed by fructan beta-fructosidase: fruA (SmuNN2025_0064).
D-Sorbitol => Sorbitol 6-phosphate. Protein N(pi)-phospho-L-histidine + D-Sorbitol <=> Protein histidine + Sorbitol 6-phosphate (R05820, EC 2.7.1.198). Catalysed by glucitol/sorbitol PTS system EIIA component: SmuNN2025_1638; glucitol/sorbitol PTS system EIIB component: SmuNN2025_1639; glucitol/sorbitol PTS system EIIC component: SmuNN2025_1640.
Sorbitol 6-phosphate <=> D-Fructose 6-phosphate. Sorbitol 6-phosphate + NAD+ <=> D-Fructose 6-phosphate + NADH + H+ (R07133, EC 1.1.1.140). Catalysed by sorbitol-6-phosphate 2-dehydrogenase: SmuNN2025_1643.
D-Mannitol 1-phosphate <=> D-Fructose 6-phosphate. D-Mannitol 1-phosphate + NAD+ <=> D-Fructose 6-phosphate + NADH + H+ (R00758, EC 1.1.1.17). Catalysed by mannitol-1-phosphate 5-dehydrogenase: mtlD (SmuNN2025_0863).
Mannitol => D-Mannitol 1-phosphate. Protein N(pi)-phospho-L-histidine + Mannitol <=> Protein histidine + D-Mannitol 1-phosphate (R02704, EC 2.7.1.197). Catalysed by mannitol PTS system EIIA component: mtlA2 (SmuNN2025_0862); mannitol PTS system EIICBA or EIICB component: mtlA1 (SmuNN2025_0860).
